Dimethylallyl diphosphate biosynthesis in Kingella oralis ATCC 51147

Class: Isoprenoid biosynthesis. Proteins placed by automatic annotation (unreviewed entries).

Sub-pathway: dimethylallyl diphosphate from (2E)-4-hydroxy-3-methylbutenyl diphosphate
Step 1 of 1: 4-hydroxy-3-methylbut-2-enyl diphosphate reductase (EC 1.17.7.4). Genes: ispH (GCWU000324_02850, C4GMB7)
  dimethylallyl diphosphate + 2 oxidized [2Fe-2S]-[ferredoxin] + H2O = (2E)-4-hydroxy-3-methylbut-2-enyl diphosphate + 2 reduced [2Fe-2S]-[ferredoxin] + 2 H(+) [RHEA:24825]
  isopentenyl diphosphate + 2 oxidized [2Fe-2S]-[ferredoxin] + H2O = (2E)-4-hydroxy-3-methylbut-2-enyl diphosphate + 2 reduced [2Fe-2S]-[ferredoxin] + 2 H(+) [RHEA:24488]
